Nucleocytoplasmic transport - Tarenaya hassleriana (spider flower)
KEGG pathway thj03013
Organism: Tarenaya hassleriana (spider flower) (Eukaryotes > Plants > Eudicots > Caper family)
The steps and any description are KEGG's general ones. This genome's genes are matched to them by orthology.
Class: Genetic Information Processing > Translation

The exchange of molecules between the nucleus and cytoplasm is mediated through nuclear pore complexes (NPCs) embedded in the nuclear envelope. The NPC is composed of highly conserved, distinct structural modules: the inner pore ring, the cytoplasmic and nuclear rings as well as the cytoplasmic filaments and the nuclear basket. Nuclear transport receptors (e.g. importins and exportins) mediate translocation of cargos through the NPC. Cargo proteins harbouring a nuclear export signal (NES) bind to exportins and Ran-GTP to form an export complex in the nucleoplasm. Nuclear export of bulk mRNA is provided by the non-karyopherin transport proteins TAP-p15 in a Ran-GTP-independent manner. Several EJC factors are known to function in mRNA export.

## Genes
- 104814894: LOW QUALITY PROTEIN: aladin [K14320]
- 104809224: zinc finger CCCH domain-containing protein 16 [K14321]
- 104805269: protein GLE1 isoform X1 [K18723]
- 104805142: DEAD-box ATP-dependent RNA helicase 38 [K18655; EC 5.6.2.7]
- 104813581: protein RAE1 [K14298]
- 104812445: protein RAE1 [K14298]
- 104806451: nuclear pore complex protein NUP98A isoform X1 [K14297]
- 104812443: nuclear pore complex protein NUP96 [K14297]
- 104822690: nuclear pore complex protein NUP214 isoform X1 [K14317]
- 104826852: nuclear pore complex protein NUP88 isoform X1 [K14318]
- 104818782: RAN GTPase-activating protein 2 [K14319]
- 104823049: RAN GTPase-activating protein 1-like [K14319]
- 104802422: SUMO-conjugating enzyme SCE1 [K10577]
- 104801429: SUMO-conjugating enzyme SCE1-like [K10577]
- 104819590: SUMO-conjugating enzyme SCE1-like isoform X1 [K10577]
- 104806485: nuclear pore complex protein NUP160 [K14303]
- 104803757: nuclear pore complex protein NUP85 isoform X1 [K14304]
- 104802411: protein transport protein SEC13 homolog B-like [K14004]
- 104821058: protein transport protein SEC13 homolog B [K14004]
- 104822379: protein transport protein SEC13 homolog B-like [K14004]
- 104822664: nuclear pore complex protein NUP107 [K14301]
- 104815358: nuclear pore complex protein NUP133 isoform X1 [K14300]
- 104823610: protein SEH1 [K14299]
- 104803556: nuclear pore complex protein NUP43 [K14305]
- 104802481: nuclear pore complex protein NUP62 [K14306]
- 104819823: nuclear pore complex protein NUP58 isoform X1 [K14307]
- 104825515: nuclear pore complex protein NUP54 [K14308]
- 104808989: nuclear pore complex protein NUP205 [K14310]
- 104824773: uncharacterized protein LOC104824773 isoform X1 [K14311]
- 104823681: nuclear pore complex protein NUP155 [K14312]
- 104817509: nuclear pore complex protein NUP93A [K14309]
- 104817965: nuclear pore complex protein NUP35 [K14313]
- 104810627: uncharacterized protein LOC104810627 [K14315]
- 104805370: nuclear pore complex protein GP210 [K14314]
- 104827150: uncharacterized protein LOC104827150 isoform X1 [K20724]
- 104813306: nuclear-pore anchor [K09291]
- 104814292: uncharacterized protein LOC104814292 isoform X1 [K14295]
- 104806368: uncharacterized protein LOC104806368 isoform X1 [K14295]
- 104802779: importin subunit alpha-7 [K15042]
- 104801294: importin subunit alpha isoform X1 [K15042]
- 104825950: importin subunit alpha-3-like [K15042]
- 104818897: importin subunit alpha-1 [K15042]
- 104820584: importin subunit alpha-4 [K15042]
- 104820277: importin subunit alpha-2-like [K15042]
- 104821791: importin subunit alpha-2 [K15042]
- 104827087: importin subunit alpha-1-like [K15042]
- 104816862: importin subunit alpha-4 [K15042]
- 104816324: importin subunit alpha-9 [K15042]
- 104811908: importin subunit beta-1 [K14293]
- 104823298: importin subunit beta-1 [K14293]
- 104804319: transportin-1-like [K18752]
- 104819659: transportin-1 [K18752]
- 104805290: transportin MOS14 [K15436]
- 104818250: transportin MOS14 isoform X1 [K15436]
- 104819430: transportin MOS14 [K15436]
- 104805711: importin-4 [K20221]
- 104811074: importin-5-like [K20222]
- 104805768: importin-5-like [K20222]
- 104807532: importin-5-like isoform X1 [K20222]
- 104803420: importin beta-like SAD2 homolog isoform X1 [K20223]
- 104800912: importin beta-like SAD2 [K20223]
- 104815866: importin beta-like SAD2 isoform X1 [K20223]
- 104808446: importin-9 [K20224]
- 104823290: importin-11 [K25201]
- 104825016: snurportin-1 isoform X1 [K13151]
- 104802918: protein EXPORTIN 1A-like [K14290]
- 104820879: protein EXPORTIN 1A [K14290]
- 104817368: exportin-2 [K18423]
- 104808055: exportin-T [K14288]
- 104812251: exportin-T isoform X1 [K14288]
- 104827286: exportin-4 isoform X1 [K25203]
- 104821698: protein HASTY 1 [K14289]
- 104826824: exportin-7-like isoform X1 [K18460]
- 104816588: exportin-7 isoform X1 [K18460]
- 104799654: GTP-binding nuclear protein Ran-3 [K07936]
- 104815105: GTP-binding nuclear protein Ran-3 [K07936]
- 104811044: GTP-binding nuclear protein Ran-3-like [K07936]
- 104810843: elongation factor 1-alpha [K03231]
- 104800469: elongation factor 1-alpha [K03231]
- 104800612: elongation factor 1-alpha-like [K03231]
- 104814836: elongation factor 1-alpha [K03231]
- 104815750: elongation factor 1-alpha-like [K03231]
- 104815751: elongation factor 1-alpha-like [K03231]
- 104826360: elongation factor 1-alpha-like [K03231]
- 104826361: elongation factor 1-alpha-like [K03231]
- 104811250: uncharacterized protein LOC104811250 [K14291]
- 104800443: nuclear cap-binding protein subunit 1 [K12882]
- 104801162: nuclear cap-binding protein subunit 2 isoform X1 [K12883]
- 104805980: 60S ribosomal export protein NMD3-like [K07562]
- 104800459: 60S ribosomal export protein NMD3-like [K07562]
- 104805642: 60S ribosomal export protein NMD3-like [K07562]
- 104805649: 60S ribosomal export protein NMD3-like [K07562]
- 104805650: 60S ribosomal export protein NMD3-like [K07562]
- 104817916: RNA-binding protein 8A-B-like [K12876]
- 104816872: RNA-binding protein 8A-B isoform X1 [K12876]
- 104811180: RNA-binding protein 8A-B-like [K12876]
- 104801496: protein mago nashi homolog [K12877]
- 104816996: protein mago nashi homolog [K12877]
- 104814107: LOW QUALITY PROTEIN: protein mago nashi homolog [K12877]
- 104826525: DEAD-box ATP-dependent RNA helicase 2 [K13025; EC 5.6.2.7]
- 104815234: LOW QUALITY PROTEIN: DEAD-box ATP-dependent RNA helicase 2-like [K13025; EC 5.6.2.7]
- 104807709: apoptotic chromatin condensation inducer in the nucleus isoform X1 [K12875]
- 104824862: apoptotic chromatin condensation inducer in the nucleus-like [K12875]
- 104802003: histone deacetylase complex subunit SAP18 [K14324]
- 104813616: serine/arginine-rich splicing factor SR45-like isoform X1 [K14325]
- 104805935: pinin [K13114]
- 104827008: THO complex subunit 4B-like [K12881]
- 104822306: THO complex subunit 4D isoform X1 [K12881]
- 104823255: LOW QUALITY PROTEIN: THO complex subunit 4B-like [K12881]
- 104823841: THO complex subunit 4D-like [K12881]
- 104816286: THO complex subunit 4B [K12881]
- 104798343: regulator of nonsense transcripts 1 homolog isoform X1 [K14326; EC 5.6.2.5, 5.6.2.3]
- 104806689: regulator of nonsense transcripts 1 homolog isoform X1 [K14326; EC 5.6.2.5, 5.6.2.3]
- 104809987: regulator of nonsense transcripts UPF2 [K14327]
- 104806760: regulator of nonsense transcripts UPF3-like isoform X1 [K14328]
- 104815973: regulator of nonsense transcripts UPF3-like isoform X1 [K14328]
- 104799232: DEAD-box ATP-dependent RNA helicase 56 [K12812; EC 5.6.2.7]
- 104798662: DEAD-box ATP-dependent RNA helicase 56-like [K12812; EC 5.6.2.7]
- 104825180: DEAD-box ATP-dependent RNA helicase 56-like [K12812; EC 5.6.2.7]
- 104800686: serine/arginine repetitive matrix protein 1 isoform X1 [K13171]
- 104809537: partner of Y14 and mago [K14294]
- 104826748: THO complex subunit 1 isoform X1 [K12878]
- 104807876: THO complex subunit 2-like [K12879]
- 104825570: THO complex subunit 2 [K12879]
- 104812571: THO complex subunit 5B [K13174]
- 104822853: THO complex subunit 5B isoform X1 [K13174]
- 104814631: THO complex subunit 6 [K13175]
- 104820896: THO complex subunit 7A [K13176]
- 104813462: THO complex subunit 3-like [K12880]
- 104811694: THO complex subunit 3 [K12880]

## Related pathways
- mRNA surveillance pathway
